# Cellular respiration > glycolysis > cytosolic glycolysis > glyceraldehyde 3-phosphate dehydrogenase activities

Organism: Oryza sativa ssp. indica
Source: MapMan bin assignment (PLAZA 5.0)

Cellular respiration > glycolysis > cytosolic glycolysis > glyceraldehyde 3-phosphate dehydrogenase activities > NAD-dependent glyceraldehyde 3-phosphate dehydrogenase (2):
OsR498G0204250900.01 OsR498G0408792900.01

Cellular respiration > glycolysis > cytosolic glycolysis > glyceraldehyde 3-phosphate dehydrogenase activities > NADP-dependent glyceraldehyde 3-phosphate dehydrogenase (1):
OsR498G0816174900.01

Identifier: 2.1.1.4
Parent bin: Cellular respiration > glycolysis > cytosolic glycolysis
Child terms with annotated genes: Cellular respiration > glycolysis > cytosolic glycolysis > glyceraldehyde 3-phosphate dehydrogenase activities > NAD-dependent glyceraldehyde 3-phosphate dehydrogenase (2); Cellular respiration > glycolysis > cytosolic glycolysis > glyceraldehyde 3-phosphate dehydrogenase activities > NADP-dependent glyceraldehyde 3-phosphate dehydrogenase (1)
